Purine biosynthesis in Belliella baltica DSM 15883

Genome GCF_000265405.1 (Bacteroidota); 15 of 20 orthologous groups present.

- PurF, Glutamine phosphoribosylpyrophosphate amidotransferase (COG0034; EC 2.4.2.14): BELBA_RS17725 (WP_014774051.1, 627 aa)
- PurD, Phosphoribosylamine-glycine ligase (COG0151; EC 6.3.4.13): BELBA_RS09990 (WP_014772578.1, 432 aa)
- PurN, Folate-dependent phosphoribosylglycinamide formyltransferase (COG0299; EC 2.1.2.2): BELBA_RS01610 (WP_014771007.1, 185 aa)
- PurL1, Phosphoribosylformylglycinamidine (FGAM) synthase, synthetase domain (COG0046; EC 6.3.5.3): BELBA_RS11295 (WP_014772828.1, 1227 aa)
- PurL2, Phosphoribosylformylglycinamidine (FGAM) synthase, glutamine amidotransferase domain (COG0047; EC 6.3.5.3): BELBA_RS11295 (WP_014772828.1, 1227 aa)
- PurM, Phosphoribosylaminoimidazole (AIR) synthetase (COG0150; EC 6.3.3.1): BELBA_RS04430 (WP_041779225.1, 387 aa)
- PurK, Phosphoribosylaminoimidazole carboxylase (NCAIR synthetase) (COG0026; EC 6.3.4.18): BELBA_RS04410 (WP_014771554.1, 379 aa)
- PurE, Phosphoribosylcarboxyaminoimidazole (NCAIR) mutase (COG0041; EC 5.4.99.18): BELBA_RS04405 (WP_014771553.1, 171 aa)
- PurC, Phosphoribosylaminoimidazole-succinocarboxamide (SAICAR) synthase (COG0152; EC 6.3.2.6): BELBA_RS15690 (WP_014773658.1, 318 aa)
- PurB, Adenylosuccinate lyase (COG0015; EC 4.3.2.2): BELBA_RS17940 (WP_041779760.1, 448 aa)
- PurH, Phosphoribosylaminoimidazolecarboxamide formyltransferase (AICAR transformylase) (COG0138; EC 2.1.2.3): BELBA_RS01605 (WP_014771006.1, 508 aa)
- PurA, Adenylosuccinate synthase (COG0104; EC 6.3.4.4): BELBA_RS09520 (WP_041779597.1, 423 aa)
- GuaB, IMP dehydrogenase/GMP reductase (COG0516; EC 1.1.1.205): BELBA_RS05990 (WP_014771849.1, 492 aa)
- GuaA1, GMP synthase, glutamine amidotransferase domain (COG0518; EC 6.3.5.2): BELBA_RS00935 (WP_014770874.1, 509 aa), BELBA_RS16945 (WP_014773901.1, 271 aa)
- GuaA2, GMP synthase, PP-ATPase domain/subunit (COG0519; EC 6.3.5.2): BELBA_RS00935 (WP_014770874.1, 509 aa)
Not found in this genome: PurT (COG0027), PurU (COG0788), PurS (COG1828), PurP (COG1759), PurO (COG3363)
